# Photosynthesis > calvin cycle > ribulose-1,5-bisphosphat carboxylase/oxygenase (RuBisCo) activity > RuBisCo assembly > auxiliary co-chaperone (CPN20)

Organism: Spirodela polyrhiza
Source: MapMan bin assignment (MapMan store resource 545)

Genes assigned to this bin (2):
- spipo0g0032100
- spipo2g0030700

Identifier: 1.2.1.2.2
Parent bin: Photosynthesis > calvin cycle > ribulose-1,5-bisphosphat carboxylase/oxygenase (RuBisCo) activity > RuBisCo assembly
